D-Amino acid metabolism - Chitinophaga agri
KEGG pathway chih00470
Organism: Chitinophaga agri (Prokaryotes > Bacteria > Bacteroidota > Chitinophaga)
The steps and any description are KEGG's general ones. This genome's genes are matched to them by orthology.
Class: Metabolism > Metabolism of other amino acids

## Hydroxyproline degradation, trans-4-hydroxy-L-proline => 2-oxoglutarate (module M00948, partly present)
Step 1: Hydroxyproline <=> cis-4-Hydroxy-D-proline (R03296, EC 5.1.1.8). Catalysed by 4-hydroxyproline epimerase: GWR21_08420.
Step 2: cis-4-Hydroxy-D-proline => 1-Pyrroline-4-hydroxy-2-carboxylate. Reaction R11428. No gene is listed for this step.
Step 3: 1-Pyrroline-4-hydroxy-2-carboxylate => 2,5-Dioxopentanoate. 1-Pyrroline-4-hydroxy-2-carboxylate + H2O <=> 2,5-Dioxopentanoate + Ammonia (R02280, EC 3.5.4.22). Catalysed by 1-pyrroline-4-hydroxy-2-carboxylate deaminase: GWR21_08480.
Step 4: 2,5-Dioxopentanoate => 2-Oxoglutarate. 2,5-Dioxopentanoate + NADP+ + H2O <=> 2-Oxoglutarate + NADPH + H+ (R00264, EC 1.2.1.26). Catalysed by 2,5-dioxopentanoate dehydrogenase: GWR21_08475.

## Further reactions
  L-Alanine <=> D-Alanine (R00401, EC 5.1.1.1). Catalysed by Alr-MurF fusion protein: GWR21_16950.
  D-Alanine => D-Alanyl-D-alanine. ATP + 2 D-Alanine <=> ADP + Orthophosphate + D-Alanyl-D-alanine (R01150, EC 6.3.2.4). Catalysed by D-alanine-D-alanine ligase: GWR21_09930, GWR21_16375.
  D-Glutamine => D-Glutamate. D-Glutamine + H2O <=> D-Glutamate + Ammonia (R01579, EC 3.5.1.2). Catalysed by phosphoribosylformylglycinamidine synthase subunit PurQ / glutaminase: purQ (GWR21_14440).
  D-Glutamate => UDP-N-acetylmuramoyl-L-alanyl-D-glutamate. ATP + UDP-N-acetylmuramoyl-L-alanine + D-Glutamate <=> ADP + Orthophosphate + UDP-N-acetylmuramoyl-L-alanyl-D-glutamate (R02783, EC 6.3.2.9). Catalysed by UDP-N-acetylmuramoylalanine--D-glutamate ligase: murD (GWR21_14200).
  N-Acetyl-D-glutamate <=> N-Acetyl-L-glutamate (R13097, EC 5.1.1.25). Catalysed by L-Ala-D/L-Glu epimerase / N-acetyl-D-glutamate racemase: GWR21_11645.
  L-Glutamate <=> D-Glutamate (R00260, EC 5.1.1.3). Catalysed by glutamate racemase: murI (GWR21_12120).
  D-Phenylalanine => Phenylpyruvate. D-Phenylalanine + H2O + Quinone <=> Phenylpyruvate + Ammonia + Hydroquinone (R01374, EC 1.4.5.1). Catalysed by D-amino-acid dehydrogenase: GWR21_08415.
  LL-2,6-Diaminoheptanedioate <=> meso-2,6-Diaminoheptanedioate (R02735, EC 5.1.1.7). Catalysed by diaminopimelate epimerase: GWR21_01375.
  meso-2,6-Diaminoheptanedioate => L-Lysine. meso-2,6-Diaminoheptanedioate <=> L-Lysine + CO2 (R00451, EC 4.1.1.20). Catalysed by diaminopimelate decarboxylase: lysA (GWR21_22435), lysA (GWR21_24185).
